Geraniol degradation in Brevibacillus brevis FJAT 0809 GLX
Subsystem of AGORA2 Brevibacillus brevis FJAT 0809 GLX, a genome-scale metabolic model of Brevibacillus brevis FJAT 0809 GLX, version 2.01. It holds 3 reactions and 8 genes.

1. geranyl-diphosphate diphosphate-lyase [(3R)-linalool-forming]
   Geranyl diphosphate + H2O <-> (3R)-Linalool + Diphosphate  (cytosol)
   Genes: WP_016740049.1 or MYS_RS0107940

2. geranial:NAD+ oxidoreductase
   H2O + NAD+ + trans-Citral <-> Geranic acid + 2 H+ + NADH  (cytosol)
   Genes: WP_016743360.1 or MYS_RS0127320

3. 3-hydroxy-5-methylhex-4-enoyl-CoA:NAD+ oxidoreductase
   3-Hydroxy-5-methylhex-4-enoyl-CoA + NAD+ <-> 5-Methyl-3-oxo-4-hexenoyl-CoA + H+ + NADH  (cytosol)
   Genes: MYS_RS0120035 or MYS_RS0124785 or WP_016742936.1 or MYS_RS0116135

Genes: WP_016740049.1, MYS_RS0107940, WP_016743360.1, MYS_RS0127320, MYS_RS0120035, MYS_RS0124785, WP_016742936.1, MYS_RS0116135